A KEGG organism pathway
Organism: Pseudarthrobacter chlorophenolicus (Prokaryotes > Bacteria > Actinomycetota > Pseudarthrobacter)
Derived from the reference map by orthology, which does not show that the pathway is active here.

Reactions
- 2-Bromomaleylacetate => 2-Maleylacetate. 2-Bromomaleylacetate + NADH + H+ <=> 2-Maleylacetate + NAD+ + Bromide (R07781, EC 1.3.1.32). Catalysed by maleylacetate reductase: Achl_4565, Achl_4574, Achl_4592.
- 5-Fluoromuconolactone => 2-Maleylacetate. 5-Fluoromuconolactone + H2O <=> 2-Maleylacetate + Hydrofluoric acid (R08120, EC 3.1.1.45). Catalysed by carboxymethylenebutenolidase: Achl_1016, Achl_3068.
- 4-Fluoromuconolactone => 2-Maleylacetate. 4-Fluoromuconolactone + H2O <=> 2-Maleylacetate + Hydrofluoric acid (R08121, EC 3.1.1.45). Catalysed by carboxymethylenebutenolidase: Achl_1016, Achl_3068.

The pathway described above: Fluorobenzoate degradation - Pseudarthrobacter chlorophenolicus
KEGG pathway ach00364
Class: Metabolism > Xenobiotics biodegradation and metabolism
